MapMan bin: Nucleotide metabolism > deoxynucleotides > salvage pathway > thymidylate kinase
Species: Hordeum vulgare
Database: MapMan bin assignment (PLAZA 5.0)
Identifier: 6.3.2.3
Parent bin: Nucleotide metabolism > deoxynucleotides > salvage pathway

Genes assigned to this bin (1):
- Horvu_MOREX_2H01G174700
